Galactose metabolism in Caldimonas thermodepolymerans

Class: Carbohydrate metabolism. Proteins placed by automatic annotation (unreviewed entries).

Member: UDP-glucose 4-epimerase (EC 5.1.3.2). Genes: galE (C1702_02850, A0A2S5T8W9)
  UDP-alpha-D-glucose = UDP-alpha-D-galactose [RHEA:22168]
